Purine metabolism - Streptococcus vestibularis
KEGG pathway svb00230
Organism: Streptococcus vestibularis (Prokaryotes > Bacteria > Bacilli > Streptococcus)
Projected from a reference pathway through KEGG orthologs, so not all of it need apply to this organism.
Class: Metabolism > Nucleotide metabolism

## De novo purine biosynthesis, PRPP + glutamine => IMP (module M00048, complete in this genome)
1) 5-Phospho-alpha-D-ribose 1-diphosphate + L-Glutamine => 5-Phosphoribosylamine. 5-Phosphoribosylamine + Diphosphate + L-Glutamate <=> L-Glutamine + 5-Phospho-alpha-D-ribose 1-diphosphate + H2O (R01072, EC 2.4.2.14). Catalysed by amidophosphoribosyltransferase: purF (NCTC12167_00052).
2) 5-Phosphoribosylamine => 5'-Phosphoribosylglycinamide. ATP + 5-Phosphoribosylamine + Glycine <=> ADP + Orthophosphate + 5'-Phosphoribosylglycinamide (R04144, EC 6.3.4.13). Catalysed by phosphoribosylamine---glycine ligase: purD (NCTC12167_00058).
3) 5'-Phosphoribosylglycinamide => 5'-Phosphoribosyl-N-formylglycinamide. 10-Formyltetrahydrofolate + 5'-Phosphoribosylglycinamide <=> Tetrahydrofolate + 5'-Phosphoribosyl-N-formylglycinamide (R04325, EC 2.1.2.2). Catalysed by phosphoribosylglycinamide formyltransferase 1: purN (NCTC12167_00054).
4) 5'-Phosphoribosyl-N-formylglycinamide => 2-(Formamido)-N1-(5'-phosphoribosyl)acetamidine. ATP + 5'-Phosphoribosyl-N-formylglycinamide + L-Glutamine + H2O <=> ADP + Orthophosphate + 2-(Formamido)-N1-(5'-phosphoribosyl)acetamidine + L-Glutamate (R04463, EC 6.3.5.3). Catalysed by phosphoribosylformylglycinamidine synthase: purL (NCTC12167_00051).
5) 2-(Formamido)-N1-(5'-phosphoribosyl)acetamidine => Aminoimidazole ribotide. ATP + 2-(Formamido)-N1-(5'-phosphoribosyl)acetamidine <=> ADP + Orthophosphate + Aminoimidazole ribotide (R04208, EC 6.3.3.1). Catalysed by phosphoribosylformylglycinamidine cyclo-ligase: purM (NCTC12167_00053).
6) Aminoimidazole ribotide => 5-Carboxyamino-1-(5-phospho-D-ribosyl)imidazole. ATP + Aminoimidazole ribotide + HCO3- <=> ADP + Orthophosphate + 5-Carboxyamino-1-(5-phospho-D-ribosyl)imidazole (R07404, EC 6.3.4.18). Catalysed by 5-(carboxyamino)imidazole ribonucleotide synthase: purK (NCTC12167_00060).
7) 5-Carboxyamino-1-(5-phospho-D-ribosyl)imidazole <=> 1-(5-Phospho-D-ribosyl)-5-amino-4-imidazolecarboxylate (R07405, EC 5.4.99.18). Catalysed by 5-(carboxyamino)imidazole ribonucleotide mutase: purE (NCTC12167_00059).
8) 1-(5-Phospho-D-ribosyl)-5-amino-4-imidazolecarboxylate <=> 1-(5'-Phosphoribosyl)-5-amino-4-(N-succinocarboxamide)-imidazole. ATP + 1-(5-Phospho-D-ribosyl)-5-amino-4-imidazolecarboxylate + L-Aspartate <=> ADP + Orthophosphate + 1-(5'-Phosphoribosyl)-5-amino-4-(N-succinocarboxamide)-imidazole (R04591, EC 6.3.2.6). Catalysed by phosphoribosylaminoimidazole-succinocarboxamide synthase: purC (NCTC12167_00050).
9) 1-(5'-Phosphoribosyl)-5-amino-4-(N-succinocarboxamide)-imidazole <=> 1-(5'-Phosphoribosyl)-5-amino-4-imidazolecarboxamide. 1-(5'-Phosphoribosyl)-5-amino-4-(N-succinocarboxamide)-imidazole <=> Fumarate + 1-(5'-Phosphoribosyl)-5-amino-4-imidazolecarboxamide (R04559, EC 4.3.2.2). Catalysed by adenylosuccinate lyase: purB (NCTC12167_00064).
10) 1-(5'-Phosphoribosyl)-5-amino-4-imidazolecarboxamide => 1-(5'-Phosphoribosyl)-5-formamido-4-imidazolecarboxamide. 10-Formyltetrahydrofolate + 1-(5'-Phosphoribosyl)-5-amino-4-imidazolecarboxamide <=> Tetrahydrofolate + 1-(5'-Phosphoribosyl)-5-formamido-4-imidazolecarboxamide (R04560, EC 2.1.2.3). Catalysed by phosphoribosylaminoimidazolecarboxamide formyltransferase / IMP cyclohydrolase: purH (NCTC12167_00056).
11) 1-(5'-Phosphoribosyl)-5-formamido-4-imidazolecarboxamide <=> IMP. IMP + H2O <=> 1-(5'-Phosphoribosyl)-5-formamido-4-imidazolecarboxamide (R01127, EC 3.5.4.10). Catalysed by phosphoribosylaminoimidazolecarboxamide formyltransferase / IMP cyclohydrolase: purH.

## Guanine ribonucleotide biosynthesis, IMP => GDP,GTP (module M00050, complete in this genome)
1) IMP => Xanthosine 5'-phosphate. IMP + NAD+ + H2O <=> Xanthosine 5'-phosphate + NADH + H+ (R01130, EC 1.1.1.205). Catalysed by IMP dehydrogenase: guaB (NCTC12167_01950).
2) Xanthosine 5'-phosphate => GMP. ATP + Xanthosine 5'-phosphate + Ammonia <=> AMP + Diphosphate + GMP (R01230, EC 6.3.5.2). Catalysed by GMP synthase (glutamine-hydrolysing): gat (NCTC12167_01037). Alternatively: ATP + Xanthosine 5'-phosphate + L-Glutamine + H2O <=> AMP + Diphosphate + GMP + L-Glutamate (R01231, EC 6.3.5.2). Catalysed by GMP synthase (glutamine-hydrolysing): gat.
3) GMP <=> GDP. ATP + GMP <=> ADP + GDP (R00332, EC 2.7.4.8). Catalysed by guanylate kinase: gmk (NCTC12167_01384).
4) GDP <=> GTP. ATP + GDP <=> ADP + GTP (R00330, EC 2.7.4.6). Catalysed by nucleoside-diphosphate kinase: ndk (NCTC12167_00901).

## Adenine ribonucleotide biosynthesis, IMP => ADP,ATP (module M00049, complete in this genome)
1) IMP => N6-(1,2-Dicarboxyethyl)-AMP. GTP + IMP + L-Aspartate <=> GDP + Orthophosphate + N6-(1,2-Dicarboxyethyl)-AMP (R01135, EC 6.3.4.4). Catalysed by adenylosuccinate synthase: purA (NCTC12167_01873).
2) N6-(1,2-Dicarboxyethyl)-AMP => AMP. N6-(1,2-Dicarboxyethyl)-AMP <=> Fumarate + AMP (R01083, EC 4.3.2.2). Catalysed by adenylosuccinate lyase: purB.
3) AMP <=> ADP. ATP + AMP <=> 2 ADP (R00127, EC 2.7.4.3). Catalysed by adenylate kinase: adk (NCTC12167_01846).
4) ADP <=> ATP. ATP + NDP <=> ADP + Nucleoside triphosphate (R00331, EC 2.7.4.6). Catalysed by nucleoside-diphosphate kinase: ndk.

## Deoxyribonucleotide biosynthesis, ADP/GDP/CDP/UDP => dATP/dGTP/dCTP/dUTP (module M00053, complete in this genome)
1) ADP => dADP. dADP + Thioredoxin disulfide + H2O <=> Thioredoxin + ADP (R02017, EC 1.17.4.1). Catalysed by ribonucleoside-diphosphate reductase alpha chain: nrdA (NCTC12167_01205); ribonucleoside-diphosphate reductase beta chain: nrdF2 (NCTC12167_01206).
2) dADP <=> dATP. ATP + dADP <=> ADP + dATP (R01137, EC 2.7.4.6). Catalysed by nucleoside-diphosphate kinase: ndk.
3) New starting compound: GDP => dGDP. dGDP + Thioredoxin disulfide + H2O <=> GDP + Thioredoxin (R02019, EC 1.17.4.1). Catalysed by ribonucleoside-diphosphate reductase alpha chain: nrdA; ribonucleoside-diphosphate reductase beta chain: nrdF2.
4) dGDP <=> dGTP. ATP + dGDP <=> ADP + dGTP (R01857, EC 2.7.4.6). Catalysed by nucleoside-diphosphate kinase: ndk.
5) New starting compound: CDP => dCDP. dCDP + Thioredoxin disulfide + H2O <=> Thioredoxin + CDP (R02024, EC 1.17.4.1). Catalysed by ribonucleoside-diphosphate reductase alpha chain: nrdA; ribonucleoside-diphosphate reductase beta chain: nrdF2.
6) dCDP => dCTP. ATP + dCDP <=> ADP + dCTP (R02326, EC 2.7.4.6). Catalysed by nucleoside-diphosphate kinase: ndk.
7) New starting compound: UDP => dUDP. dUDP + Thioredoxin disulfide + H2O <=> Thioredoxin + UDP (R02018, EC 1.17.4.1). Catalysed by ribonucleoside-diphosphate reductase alpha chain: nrdA; ribonucleoside-diphosphate reductase beta chain: nrdF2.
8) dUDP => dUTP. ATP + dUDP <=> ADP + dUTP (R02331, EC 2.7.4.6). Catalysed by nucleoside-diphosphate kinase: ndk.

## Further reactions
Adenosine => Inosine. Adenosine + H2O <=> Inosine + Ammonia (R01560, EC 3.5.4.4). Catalysed by adenosine deaminase: ada (NCTC12167_00790).
Inosine <=> Hypoxanthine. Inosine + Orthophosphate <=> Hypoxanthine + alpha-D-Ribose 1-phosphate (R01863, EC 2.4.2.1). Catalysed by purine-nucleoside phosphorylase: punA (NCTC12167_01039); purine-nucleoside phosphorylase: deoD (NCTC12167_01036).
Guanosine <=> Guanine. Guanosine + Orthophosphate <=> Guanine + alpha-D-Ribose 1-phosphate (R02147, EC 2.4.2.1). Catalysed by purine-nucleoside phosphorylase: punA; purine-nucleoside phosphorylase: deoD.
D-Ribose 5-phosphate => 5-Phospho-alpha-D-ribose 1-diphosphate. ATP + D-Ribose 5-phosphate <=> AMP + 5-Phospho-alpha-D-ribose 1-diphosphate (R01049, EC 2.7.6.1). Catalysed by ribose-phosphate pyrophosphokinase: prsA1 (NCTC12167_00044), prsA2 (NCTC12167_01401).
1-(5'-Phosphoribosyl)-5-amino-4-imidazolecarboxamide <=> 5-Amino-4-imidazolecarboxyamide. 1-(5'-Phosphoribosyl)-5-amino-4-imidazolecarboxamide + Diphosphate <=> 5-Amino-4-imidazolecarboxyamide + 5-Phospho-alpha-D-ribose 1-diphosphate (R04378, EC 2.4.2.7). Catalysed by adenine phosphoribosyltransferase: aptA (NCTC12167_01146).
Hypoxanthine => IMP. IMP + Diphosphate <=> Hypoxanthine + 5-Phospho-alpha-D-ribose 1-diphosphate (R01132, EC 2.4.2.8). Catalysed by hypoxanthine phosphoribosyltransferase: hpt (NCTC12167_00014).
Adenine <=> Deoxyadenosine. Deoxyadenosine + Orthophosphate <=> Adenine + 2-Deoxy-D-ribose 1-phosphate (R02557, EC 2.4.2.1). Catalysed by purine-nucleoside phosphorylase: punA; purine-nucleoside phosphorylase: deoD.
dAMP <=> dADP. ATP + dAMP <=> ADP + dADP (R01547, EC 2.7.4.3). Catalysed by adenylate kinase: adk.
Deoxyadenosine => Deoxyinosine. Deoxyadenosine + H2O <=> Deoxyinosine + Ammonia (R02556, EC 3.5.4.4). Catalysed by adenosine deaminase: ada.
Deoxyinosine <=> Hypoxanthine. Deoxyinosine + Orthophosphate <=> Hypoxanthine + 2-Deoxy-D-ribose 1-phosphate (R02748, EC 2.4.2.1). Catalysed by purine-nucleoside phosphorylase: punA; purine-nucleoside phosphorylase: deoD.
AMP <=> Adenine. AMP + Diphosphate <=> Adenine + 5-Phospho-alpha-D-ribose 1-diphosphate (R00190, EC 2.4.2.7). Catalysed by adenine phosphoribosyltransferase: aptA.
Adenosine <=> Adenine. Adenosine + Orthophosphate <=> Adenine + alpha-D-Ribose 1-phosphate (R01561, EC 2.4.2.1). Catalysed by purine-nucleoside phosphorylase: punA; purine-nucleoside phosphorylase: deoD.
Xanthine => Xanthosine 5'-phosphate. Xanthosine 5'-phosphate + Diphosphate <=> Xanthine + 5-Phospho-alpha-D-ribose 1-diphosphate (R02142, EC 2.4.2.22, 2.4.2.8). Catalysed by hypoxanthine phosphoribosyltransferase: hpt; xanthine phosphoribosyltransferase: xpt (NCTC12167_01275).
Xanthosine <=> Xanthine. Xanthosine + Orthophosphate <=> Xanthine + alpha-D-Ribose 1-phosphate (R02297, EC 2.4.2.1). Catalysed by purine-nucleoside phosphorylase: punA; purine-nucleoside phosphorylase: deoD.
Urea => HCO3- + Ammonia. Urea + 2 H2O <=> HCO3- + 2 Ammonia (R13420, EC 3.5.1.5). Catalysed by urease subunit alpha: ureC (NCTC12167_00318); urease subunit beta: ureB (NCTC12167_00317); urease subunit gamma: ureA (NCTC12167_00316).
P1,P4-Bis(5'-adenosyl)tetraphosphate => ADP. P1,P4-Bis(5'-adenosyl)tetraphosphate + H2O <=> 2 ADP (R00125, EC 3.6.1.41). Catalysed by bis(5'-nucleosyl)-tetraphosphatase (symmetrical): NCTC12167_01563.
ATP => dATP. ATP + Formate <=> dATP + CO2 + H2O (R11634, EC 1.1.98.6). Catalysed by ribonucleoside-triphosphate reductase (formate): nrdD_2 (NCTC12167_01891).
Guanine => GMP. GMP + Diphosphate <=> Guanine + 5-Phospho-alpha-D-ribose 1-diphosphate (R01229, EC 2.4.2.22, 2.4.2.8). Catalysed by hypoxanthine phosphoribosyltransferase: hpt; xanthine phosphoribosyltransferase: xpt.
dGTP => dGMP. dGTP + H2O <=> dGMP + Diphosphate (R01855, EC 3.6.1.-). Catalysed by XTP/dITP diphosphohydrolase: rdgB (NCTC12167_00295).
dGMP <=> dGDP. ATP + dGMP <=> ADP + dGDP (R02090, EC 2.7.4.8). Catalysed by guanylate kinase: gmk.
N6-Succino-2-amino-2'-deoxyadenylate => dZMP. N6-Succino-2-amino-2'-deoxyadenylate <=> dZMP + Fumarate (R12851, EC 4.3.2.2). Catalysed by adenylosuccinate lyase: purB.
dZMP => dZDP. dZMP + ATP <=> dZDP + ADP (R12852, EC 2.7.4.8). Catalysed by guanylate kinase: gmk.
dZDP => dZTP. dZDP + ATP <=> dZTP + ADP (R12853, EC 2.7.4.6). Catalysed by nucleoside-diphosphate kinase: ndk.
Deoxyguanosine <=> Guanine. Deoxyguanosine + Orthophosphate <=> Guanine + 2-Deoxy-D-ribose 1-phosphate (R01969, EC 2.4.2.1). Catalysed by purine-nucleoside phosphorylase: punA; purine-nucleoside phosphorylase: deoD.
GTP => Guanosine 3'-diphosphate 5'-triphosphate. ATP + GTP <=> AMP + Guanosine 3'-diphosphate 5'-triphosphate (R00429, EC 2.7.6.5). Catalysed by GTP diphosphokinase / guanosine-3',5'-bis(diphosphate) 3'-diphosphatase: relA (NCTC12167_00188); GTP pyrophosphokinase: ywaC (NCTC12167_00476), yjbM (NCTC12167_01399).
Guanosine 3',5'-bis(diphosphate) <=> GDP. Guanosine 3',5'-bis(diphosphate) + H2O <=> GDP + Diphosphate (R00336, EC 3.1.7.2). Catalysed by GTP diphosphokinase / guanosine-3',5'-bis(diphosphate) 3'-diphosphatase: relA.
GTP => dGTP. GTP + Formate <=> dGTP + CO2 + H2O (R11633, EC 1.1.98.6). Catalysed by ribonucleoside-triphosphate reductase (formate): nrdD_2.
IDP <=> ITP. ATP + IDP <=> ADP + ITP (R00722, EC 2.7.4.6). Catalysed by nucleoside-diphosphate kinase: ndk.
ITP => IMP. ITP + H2O <=> IMP + Diphosphate (R00720, EC 3.6.1.66). Catalysed by XTP/dITP diphosphohydrolase: rdgB.
ADP-ribose => D-Ribose 5-phosphate. ADP-ribose + H2O <=> AMP + D-Ribose 5-phosphate (R01054, EC 3.6.1.13, 3.6.1.-). Catalysed by ADP-ribose diphosphatase: nudF (NCTC12167_00595).
alpha-D-Ribose 1-phosphate <=> D-Ribose 5-phosphate (R01057, EC 5.4.2.2, 5.4.2.7). Catalysed by phosphoglucomutase: manB (NCTC12167_00809); phosphopentomutase: deoB (NCTC12167_01041).
XTP => Xanthosine 5'-phosphate. XTP + H2O <=> Xanthosine 5'-phosphate + Diphosphate (R02720, EC 3.6.1.66). Catalysed by XTP/dITP diphosphohydrolase: rdgB.
dIDP <=> dITP. ATP + dIDP <=> ADP + dITP (R03530, EC 2.7.4.6). Catalysed by nucleoside-diphosphate kinase: ndk.
dITP => 2'-Deoxyinosine 5'-phosphate. dITP + H2O <=> 2'-Deoxyinosine 5'-phosphate + Diphosphate (R03531, EC 3.6.1.66). Catalysed by XTP/dITP diphosphohydrolase: rdgB.

## Modules complete in this genome
De novo purine biosynthesis, PRPP + glutamine => IMP (M00048)
Adenine ribonucleotide biosynthesis, IMP => ADP,ATP (M00049)
Guanine ribonucleotide biosynthesis, IMP => GDP,GTP (M00050)
Deoxyribonucleotide biosynthesis, ADP/GDP/CDP/UDP => dATP/dGTP/dCTP/dUTP (M00053)
PRPP biosynthesis, ribose-5P => PRPP (M00005)
